MapMan bin: Polyamine metabolism > cadaverine biosynthesis > lysine decarboxylase
Species: Fragaria vesca
Database: MapMan bin assignment (PLAZA 5.0)
Identifier: 8.3.1
Parent bin: Polyamine metabolism > cadaverine biosynthesis

Genes assigned to this bin (1):
- FvH4_4g06230
